Trehalose biosynthesis in Stappia taiwanensis

Class: Glycan biosynthesis. Proteins placed by automatic annotation (unreviewed entries).

Member: trehalose-phosphatase (EC 3.1.3.12). Genes: otsB (H1W37_19800, A0A838XZF1)
  alpha,alpha-trehalose 6-phosphate + H2O = alpha,alpha-trehalose + phosphate [RHEA:23420]
